Organism: Clostridium bornimense. Proteins placed by automatic annotation (unreviewed entries).

Member: thymidylate synthase (EC 2.1.1.45). Genes: thyA (CM240_2604, W6RZ24)
  dUMP + (6R)-5,10-methylene-5,6,7,8-tetrahydrofolate = 7,8-dihydrofolate + dTMP [RHEA:12104]

Pathway: dTTP biosynthesis (pyrimidine metabolism) in Clostridium bornimense.
